Organism: Sphingobacterium alkalisoli. Proteins placed by automatic annotation (unreviewed entries).

Sub-pathway: FMN from riboflavin (ATP route)
Step 1 of 1: riboflavin kinase (EC 2.7.1.26); FAD synthase (EC 2.7.7.2). Genes: FAZ19_16670 (A0A4U0GXM8)
  riboflavin + ATP = FMN + ADP + H(+) [RHEA:14357]
  FMN + ATP + H(+) = FAD + diphosphate [RHEA:17237]

Pathway: FMN biosynthesis (cofactor biosynthesis) in Sphingobacterium alkalisoli.
